A KEGG organism pathway
Organism: Candidatus Azobacteroides pseudotrichonymphae (Prokaryotes > Bacteria > Bacteroidota > Azobacteroides)
Genes are placed on KEGG's reference pathway by orthology. The organism may not use every step.

[Reactions]
- Nitrogen => Ammonia. 16 ATP + Nitrogen + 8 Reduced ferredoxin + 8 H+ + 16 H2O <=> 16 Orthophosphate + 16 ADP + 8 Oxidized ferredoxin + 2 Ammonia + Hydrogen (R05185, EC 1.18.6.1). Catalysed by nitrogenase molybdenum-iron protein alpha chain: CFPG_548; nitrogenase iron protein NifH: CFPG_545; nitrogenase molybdenum-iron protein beta chain: CFPG_549.
- Ammonia => L-Glutamine. ATP + L-Glutamate + Ammonia <=> ADP + Orthophosphate + L-Glutamine (R00253, EC 6.3.1.2). Catalysed by glutamine synthetase: CFPG_521.
- L-Glutamate <=> Ammonia. L-Glutamate + NADP+ + H2O <=> 2-Oxoglutarate + Ammonia + NADPH + H+ (R00248, EC 1.4.1.13). Catalysed by glutamate synthase (NADPH) large chain: CFPG_312; glutamate synthase (NADPH) small chain: CFPG_313, CFPG_582.
- L-Glutamine => L-Glutamate. 2 L-Glutamate + NADP+ <=> L-Glutamine + 2-Oxoglutarate + NADPH + H+ (R00114, EC 1.4.1.13). Catalysed by glutamate synthase (NADPH) large chain: CFPG_312; glutamate synthase (NADPH) small chain: CFPG_313, CFPG_582.
- 2-Nitropropane => Nitrite. Ethylnitronate + Oxygen + Reduced FMN <=> Acetaldehyde + Nitrite + FMN + H2O (R00025, EC 1.13.12.16). Catalysed by nitronate monooxygenase: CFPG_342.

The pathway described above: Nitrogen metabolism - Candidatus Azobacteroides pseudotrichonymphae
KEGG pathway aps00910
Class: Metabolism > Energy metabolism

[Modules complete in this genome]
- Nitrogen fixation, nitrogen => ammonia (M00175)
